Pyridoxine 5'-phosphate biosynthesis in Rubripirellula obstinata

Class: Cofactor biosynthesis. Proteins placed by automatic annotation (unreviewed entries).

Sub-pathway: pyridoxine 5'-phosphate from D-erythrose 4-phosphate
Step 3 of 5: phosphoserine transaminase (EC 2.6.1.52). Genes: serC (LF1_29910, A0A5B1CJI7)
  4-(phosphooxy)-L-threonine + 2-oxoglutarate = (R)-3-hydroxy-2-oxo-4-phosphooxybutanoate + L-glutamate [RHEA:16573]
  O-phospho-L-serine + 2-oxoglutarate = 3-phosphooxypyruvate + L-glutamate [RHEA:14329]
Step 5 of 5: pyridoxine 5'-phosphate synthase (EC 2.6.99.2). Genes: pdxJ (LF1_01130, A0A5B1CC74)
  3-amino-2-oxopropyl phosphate + 1-deoxy-D-xylulose 5-phosphate = pyridoxine 5'-phosphate + phosphate + 2 H2O + H(+) [RHEA:15265]
